Pathway: Carbon fixation in photosynthetic organisms - Marinobacter psychrophilus
KEGG pathway mpq00710
Organism: Marinobacter psychrophilus (Prokaryotes > Bacteria > other Gammaproteobacteria > Marinobacter)
The steps and any description are KEGG's general ones. This genome's genes are matched to them by orthology.
Class: Metabolism > Energy metabolism

## Reductive pentose phosphate cycle (Calvin cycle) (module M00165, partly present)
1) CO2 + D-Ribulose 1,5-bisphosphate => 3-Phospho-D-glycerate. Reaction R00024. No gene is listed for this step.
2) 3-Phospho-D-glycerate => 3-Phospho-D-glyceroyl phosphate. ATP + 3-Phospho-D-glycerate <=> ADP + 3-Phospho-D-glyceroyl phosphate (R01512, EC 2.7.2.3). Catalysed by phosphoglycerate kinase: ABA45_14675.
3) 3-Phospho-D-glyceroyl phosphate => D-Glyceraldehyde 3-phosphate. D-Glyceraldehyde 3-phosphate + Orthophosphate + NAD+ <=> 3-Phospho-D-glyceroyl phosphate + NADH + H+ (R01061, EC 1.2.1.12). Catalysed by glyceraldehyde 3-phosphate dehydrogenase (phosphorylating): ABA45_05475, gapA (ABA45_11395).
4) D-Glyceraldehyde 3-phosphate <=> Glycerone phosphate (R01015, EC 5.3.1.1). Catalysed by triosephosphate isomerase (TIM): ABA45_15820.
5) D-Glyceraldehyde 3-phosphate + Glycerone phosphate => D-Fructose 1,6-bisphosphate. D-Fructose 1,6-bisphosphate <=> Glycerone phosphate + D-Glyceraldehyde 3-phosphate (R01068, EC 4.1.2.13). Catalysed by fructose-bisphosphate aldolase, class I: ABA45_04705; fructose-bisphosphate aldolase, class II: ABA45_14670.
6) D-Fructose 1,6-bisphosphate => D-Fructose 6-phosphate. Reaction R00762. No gene is listed for this step.
7) D-Fructose 6-phosphate + D-Glyceraldehyde 3-phosphate <=> D-Erythrose 4-phosphate + D-Xylulose 5-phosphate (R01067, EC 2.2.1.1). Catalysed by transketolase: ABA45_14685.
8) D-Erythrose 4-phosphate + Glycerone phosphate => Sedoheptulose 1,7-bisphosphate. Sedoheptulose 1,7-bisphosphate <=> Glycerone phosphate + D-Erythrose 4-phosphate (R01829, EC 4.1.2.13). Catalysed by fructose-bisphosphate aldolase, class I: ABA45_04705; fructose-bisphosphate aldolase, class II: ABA45_14670.
9) From the product of step 7: D-Erythrose 4-phosphate + D-Fructose 6-phosphate => Sedoheptulose 7-phosphate + D-Glyceraldehyde 3-phosphate. Sedoheptulose 7-phosphate + D-Glyceraldehyde 3-phosphate <=> D-Erythrose 4-phosphate + D-Fructose 6-phosphate (R08575, EC 2.2.1.2). Catalysed by transaldolase: ABA45_05535.
10) From the product of step 8: Sedoheptulose 1,7-bisphosphate => Sedoheptulose 7-phosphate. Reaction R01845. No gene is listed for this step.
11) Sedoheptulose 7-phosphate + D-Glyceraldehyde 3-phosphate <=> D-Ribose 5-phosphate + D-Xylulose 5-phosphate (R01641, EC 2.2.1.1). Catalysed by transketolase: ABA45_14685.
12) D-Ribose 5-phosphate <=> D-Ribulose 5-phosphate (R01056, EC 5.3.1.6). Catalysed by ribose 5-phosphate isomerase A: ABA45_16360.
13) From the product of step 11: D-Xylulose 5-phosphate => D-Ribulose 5-phosphate. D-Ribulose 5-phosphate <=> D-Xylulose 5-phosphate (R01529, EC 5.1.3.1). Catalysed by ribulose-phosphate 3-epimerase: ABA45_16585.
14) D-Ribulose 5-phosphate => D-Ribulose 1,5-bisphosphate. ATP + D-Ribulose 5-phosphate <=> ADP + D-Ribulose 1,5-bisphosphate (R01523, EC 2.7.1.19). Catalysed by phosphoribulokinase: ABA45_16655.

## C4-dicarboxylic acid cycle, phosphoenolpyruvate carboxykinase type (module M00170, partly present)
1) Phosphoenolpyruvate => Oxaloacetate. Orthophosphate + Oxaloacetate <=> H2O + Phosphoenolpyruvate + CO2 (R00345, EC 4.1.1.31). Catalysed by phosphoenolpyruvate carboxylase: ABA45_12470.
2) Oxaloacetate <=> L-Aspartate. Reaction R00355. No gene is listed for this step.
3) L-Aspartate <=> Oxaloacetate. Reaction R00355. No gene is listed for this step.
4) Oxaloacetate => Phosphoenolpyruvate. ATP + Oxaloacetate <=> ADP + Phosphoenolpyruvate + CO2 (R00341, EC 4.1.1.49). Catalysed by phosphoenolpyruvate carboxykinase (ATP): ABA45_17205.

## Further reactions
(S)-Malate <=> Pyruvate + CO2. (S)-Malate + NADP+ <=> Pyruvate + CO2 + NADPH + H+ (R00216, EC 1.1.1.40). Catalysed by malate dehydrogenase (oxaloacetate-decarboxylating)(NADP+): ABA45_03620.
